Organism: Salvia bowleyana
Source: MapMan bin assignment (PLAZA 5.0)

Genes assigned to this bin (16):
SalBow6G1276, SalBow6G0158, SalBow6G0007, SalBow5G2802, SalBow5G2419, SalBow5G1169, SalBow4G2789, SalBow3G1831, SalBow3G1058, SalBow7G1782, SalBow4G1438, SalBow7G3264, SalBow4G2107, SalBow6G4112, SalBow6G2022, SalBow4G1715

MapMan bin: Multi-process regulation > SnRK1-kinase regulatory system > SnRK1-interacting factor (FLZ)
Identifier: 27.3.3
Parent bin: Multi-process regulation > SnRK1-kinase regulatory system
